Xanthomonas vasicola NCPPB 1060
===============================

Carbohydrate-active enzymes of this genome, by CAZy family (locus or protein name [GenBank protein]).
Taxonomy ID: 56459
Lineage: cellular organisms; Bacteria; Pseudomonadati; Pseudomonadota; Gammaproteobacteria; Lysobacterales; Lysobacteraceae; Xanthomonas
Glycoside Hydrolases (GH) in 88 proteins; GlycosylTransferases (GT) in 46 proteins; Polysaccharide Lyases (PL) in 2 proteins; Carbohydrate Esterases (CE) in 7 proteins; Carbohydrate-Binding Modules (CBM) in 16 proteins

GH1
  NX81_019935 [AZR24164.1]
GH2
  NX81_016850 [AZR23691.1]
  NX81_007540 [AZR24793.1]
  NX81_003445 [AZR24724.1]
  NX81_017690 [AZR23817.1]
GH3
  NX81_007535 [AZR22208.1]
  NX81_010315 [AZR22651.1]
  NX81_016070 [AZR24951.1]
  NX81_022490 [AZR24567.1]
  NX81_020555 [AZR24262.1]
  NX81_016715 [AZR23666.1]
GH5
  NX81_010340 [AZR22655.1]
  NX81_000160 [AZR21058.1]
  NX81_000155 [AZR21057.1]
  NX81_000150 [AZR21056.1]
GH5+CBM2
  NX81_003230 [AZR21532.1]
GH5+CBM63
  NX81_003130 [AZR24718.1]
GH6
  NX81_003630 [AZR24728.1]
GH9
  NX81_013940 [AZR23221.1]
GH10
  NX81_022585 [AZR24578.1]
  NX81_022560 [AZR25077.1]
GH12
  NX81_018815 [AZR24997.1]
GH13
  NX81_002110 (TreY) [AZR21367.1]
  NX81_000550 [AZR21115.1]
  NX81_018725 [AZR23979.1]
  NX81_000555 (TreS) [AZR21116.1]
GH15
  NX81_017385 [AZR23772.1]
  NX81_006460 [AZR22043.1]
  NX81_021830 [AZR24464.1]
GH18
  NX81_007560 [AZR22209.1]
GH19
  NX81_005845 [AZR21952.1]
  NX81_020095 [AZR24187.1]
  NX81_009855 (fragment) [AZR22574.1]
GH23
  NX81_003370 [AZR21552.1]
  NX81_013565 [AZR23159.1]
GH23+CBM50
  NX81_005990 [AZR21971.1]
  NX81_009385 [AZR24826.1]
GH29
  NX81_016860 [AZR23692.1]
  NX81_007565 [AZR22210.1]
GH30
  NX81_006445 [AZR24766.1]
GH31
  NX81_010195 [AZR22633.1]
GH33
  NX81_007455 [AZR24789.1]
GH35
  NX81_010190 [AZR24838.1]
  NX81_007480 [AZR22199.1]
  NX81_014075 [AZR23238.1]
GH37
  NX81_003175 (TreA) [AZR21523.1]
GH43
  NX81_022610 [AZR24582.1]
  NX81_014035 [AZR24911.1]
GH43+CBM91
  NX81_000605 [AZR21123.1]
  NX81_022485 [AZR24566.1]
GH53
  NX81_002965 [AZR21496.1]
  NX81_016845 [AZR23690.1]
GH67
  NX81_022470 [AZR24563.1]
GH73
  NX81_011265 (FlgJ) [AZR22804.1]
GH74
  NX81_010180 [AZR22631.1]
GH77
  NX81_002105 [AZR21366.1]
GH84
  NX81_020855 [AZR24304.1]
GH89
  NX81_003440 [AZR21562.1]
GH92
  NX81_006485 [AZR22047.1]
  NX81_023080 [AZR24653.1]
  NX81_007485 [AZR22200.1]
GH94
  NX81_022310 [AZR25073.1]
GH95
  NX81_010200 [AZR24839.1]
GH97
  NX81_017695 [AZR23818.1]
GH98+CBM35
  NX81_004510 [AZR21735.1]
GH103
  NX81_003595 (MltB) [AZR21589.1]
  NX81_022780 [AZR24607.1]
  NX81_000660 [AZR21133.1]
GH104
  NX81_015710 [AZR23499.1]
GH113
  NX81_004060 [AZR21658.1]
GH121
  NX81_014040 [AZR23233.1]
GH125
  NX81_007490 [AZR22201.1]
GH144
  NX81_012935 [AZR23064.1]
GH146
  NX81_014010 [AZR23230.1]
GH158
  NX81_004390 [AZR21716.1]
GH186
  NX81_022715 [AZR24601.1]
GHnc
  NX81_002040 [AZR24699.1]
  NX81_023325 [AZR25159.1]
  NX81_019320 [AZR25011.1]
  NX81_009805 [AZR22567.1]
  NX81_006190 (MltG) [AZR22004.1]
  NX81_003590 [AZR21588.1]
GT1
  NX81_020815 [AZR24300.1]
  NX81_014225 [AZR23262.1]
GT2
  NX81_003260 (MdoH) [AZR21535.1]
  NX81_020210 [AZR24201.1]
  NX81_014235 [AZR23264.1]
  NX81_004050 [AZR21656.1]
  NX81_020755 [AZR24291.1]
  NX81_019780 [AZR24141.1]
  NX81_007700 [AZR22234.1]
  NX81_014480 [AZR23303.1]
  NX81_021860 [AZR24470.1]
  NX81_003395 (PgaC) [AZR21554.1]
  NX81_004040 [AZR21655.1]
GT2+GT2
  NX81_011160 [AZR22783.1]
GT2+GTnc
  NX81_007340 [AZR24786.1]
GT4
  NX81_019165 [AZR24038.1]
  NX81_019925 [AZR24163.1]
  NX81_014290 [AZR23274.1]
  NX81_014445 [AZR23297.1]
  NX81_014450 [AZR23298.1]
  NX81_005570 [AZR21914.1]
  NX81_018515 [AZR23953.1]
GT4+GT4
  NX81_019135 [AZR25008.1]
GT5
  NX81_002090 (GlgA) [AZR24700.1]
GT9
  NX81_006035 [AZR21977.1]
GT19
  NX81_016280 [AZR24953.1]
GT20
  NX81_017390 (OtsA) [AZR23773.1]
GT25
  NX81_000885 [AZR21173.1]
GT26
  NX81_014265 [AZR24917.1]
GT28
  NX81_004325 (MurG) [AZR21703.1]
GT30
  NX81_018495 [AZR23950.1]
GT32
  NX81_013915 [AZR23218.1]
GT41
  NX81_005075 [AZR21827.1]
GT51
  NX81_018070 [AZR24983.1]
  NX81_007695 [AZR22233.1]
  NX81_007350 (MrcB) [AZR22178.1]
  NX81_006295 (PbpC) [AZR22020.1]
GT70
  NX81_014275 [AZR23271.1]
GT94
  NX81_014285 [AZR23273.1]
GT119
  NX81_004320 (FtsW) [AZR21702.1]
  NX81_003650 (RodA) [AZR21593.1]
GT121
  NX81_020215 [AZR24202.1]
  NX81_018510 [AZR23952.1]
GTnc
  NX81_018870 [AZR23999.1]
  NX81_004010 [AZR21650.1]
PL1
  NX81_007965 (fragment) [AZR22275.1]
  NX81_007970 (fragment) [AZR22276.1]
CE4
  NX81_001325 (PuuE) [AZR21249.1]
CE4+GH153
  NX81_003390 (PgaB) [AZR24722.1]
CE9
  NX81_003410 (NagA) [AZR21556.1]
CE11
  NX81_004355 [AZR21709.1]
CE12
  NX81_000630 [AZR24684.1]
CE20
  NX81_022475 [AZR24564.1]
  NX81_010185 [AZR22632.1]
CBM32
  NX81_012915 [AZR23060.1]
CBM48+GH13
  NX81_002095 [AZR21364.1]
  NX81_002120 (GlgX) [AZR21369.1]
  NX81_017565 (GlgX) [AZR23798.1]
  NX81_002100 (TreZ) [AZR21365.1]
  NX81_000560 (GlgB) [AZR21117.1]
CBM50
  NX81_020420 [AZR24237.1]
  NX81_020240 [AZR24207.1]
  NX81_009940 [AZR22590.1]